Nitrosospira multiformis ATCC 25196
===================================

Carbohydrate-active enzymes of this genome, by CAZy family (locus or protein name [GenBank protein]).
Taxonomy ID: 323848
Lineage: cellular organisms; Bacteria; Pseudomonadati; Pseudomonadota; Betaproteobacteria; Nitrosomonadales; Nitrosomonadaceae; Nitrosospira; Nitrosospira multiformis
Glycoside Hydrolases (GH) in 30 proteins; GlycosylTransferases (GT) in 47 proteins; Polysaccharide Lyases (PL) in 1 proteins; Carbohydrate Esterases (CE) in 2 proteins; Carbohydrate-Binding Modules (CBM) in 3 proteins

GH1+GT4 (1): Nmul_A2150 [ABB75443.1]
GH2 (1): Nmul_A1940 [ABB75235.1]
GH3 (1): Nmul_A1761 [ABB75058.1]
GH5 (1): Nmul_A2048 [ABB75342.1]
GH13 (2): Nmul_A1251 [ABB74554.1]; Nmul_A1404 [ABB74707.1]
GH15 (1): Nmul_A2309 [ABB75600.1]
GH23 (4): Nmul_A0517 [ABB73825.1]; Nmul_A1364 [ABB74667.1]; Nmul_A2311 [ABB75602.1]; Nmul_A2449 [ABB75738.1]
GH24 (1): Nmul_A1445 [ABB74748.1]
GH57 (1): Nmul_A0719 [ABB74026.1]
GH73 (1): Nmul_A1329 [ABB74632.1]
GH77+GH13 (1): Nmul_A1402 [ABB74705.1]
GH88 (1): Nmul_A0964 [ABB74267.1]
GH102 (1): Nmul_A2446 [ABB75735.1]
GH103 (1): Nmul_A0724 [ABB74031.1]
GH114 (1): Nmul_A2438 [ABB75727.1]
GH166+CE21 (2): Nmul_A2432 [ABB75721.1]; Nmul_A1736 [ABB75033.1]
GHnc (3): Nmul_A0671 [ABB73978.1]; Nmul_A1077 [ABB74380.1]; Nmul_A0315 [ABB73623.1]
GT1 (1): Nmul_A0371 [ABB73679.1]
GT2 (10): Nmul_A0277 [ABB73585.1]; Nmul_A0279 [ABB73587.1]; Nmul_A0297 [ABB73605.1]; Nmul_A0414 [ABB73722.1]; Nmul_A0432 [ABB73740.1]; Nmul_A0725 [ABB74032.1]; Nmul_A1366 [ABB74669.1]; Nmul_A1430 [ABB74733.1]; Nmul_A2402 (probable fragment) [ABB75691.1]; Nmul_A2407 [ABB75696.1]
GT4 (17): Nmul_A0170 [ABB73478.1]; Nmul_A0250 [ABB73558.1]; Nmul_A0253 [ABB73561.1]; Nmul_A0289 [ABB73597.1]; Nmul_A0290 [ABB73598.1]; Nmul_A0296 [ABB73604.1]; Nmul_A1732 [ABB75029.1]; Nmul_A1782 [ABB75079.1]; Nmul_A1795 [ABB75092.1]; Nmul_A2152 [ABB75445.1]; Nmul_A2266 [ABB75558.1]; Nmul_A2267 [ABB75559.1]; Nmul_A2399 [ABB75688.1]; Nmul_A2400 [ABB75689.1]; Nmul_A2403 [ABB75692.1]; Nmul_A2434 [ABB75723.1]; Nmul_A2520 [ABB75809.1]
GT5 (1): Nmul_A0716 [ABB74023.1]
GT9 (3): Nmul_A1781 [ABB75078.1]; Nmul_A1783 [ABB75080.1]; Nmul_A1791 [ABB75088.1]
GT28 (1): Nmul_A2494 [ABB75783.1]
GT35 (1): Nmul_A0715 [ABB74022.1]
GT51 (2): Nmul_A0539 [ABB73847.1]; Nmul_A2078 [ABB75372.1]
GT84+GH189+GH94 (1): Nmul_A1183 [ABB74486.1]
GT119 (2): Nmul_A2495 [ABB75784.1]; Nmul_A0316 [ABB73624.1]
GT121 (4): Nmul_A0418 [ABB73726.1]; Nmul_A1429 [ABB74732.1]; Nmul_A0300 [ABB73608.1]; Nmul_A0249 [ABB73557.1]
GTnc (3): Nmul_A1790 [ABB75087.1]; Nmul_A2522 [ABB75811.1]; Nmul_A0974 [ABB74277.1]
PL15 (1): Nmul_A0251 [ABB73559.1]
CBM48+GH13 (3): Nmul_A0717 [ABB74024.1]; Nmul_A1401 [ABB74704.1]; Nmul_A1403 [ABB74706.1]